One subsystem of EMBL GEMs Arhodomonas aquaeolei DSM 8974, a genome-scale metabolic model of Arhodomonas aquaeolei DSM 8974: 11 reactions and 13 genes.
The model file names no subsystems; reactions are grouped by the subsystem or pathway that their identifiers have in BiGG, VMH, KEGG or MetaCyc, so a group may be only a fragment of its pathway.

1. Acetate kinase, EC 2.7.2.15
   Acetate + ATP ⇌ Acetyl phosphate + ADP  (cytosol)
   Genes: WP_018718040.1

2. Phosphotransacetylase, EC 2.3.1.8
   Acetyl-CoA + Phosphate ⇌ Acetyl phosphate + CoA  (cytosol)
   Genes: WP_018718041.1

3. Acetyl-CoA synthetase, EC 6.2.1.1
   Acetate + ATP + CoA → Acetyl-CoA + AMP + Diphosphate  (cytosol)
   Genes: WP_018716806.1 or WP_018718808.1 or WP_018718935.1

4. Acetaldehyde dehydrogenase (acetylating), EC 1.2.1.10
   Acetaldehyde + CoA + NAD+ ⇌ Acetyl-CoA + H+ + NADH  (cytosol)
   Genes: WP_018719568.1

5. Succinyl-CoA:acetate CoA transferase, EC 2.8.3.18
   Acetate + Succinyl-CoA ⇌ Acetyl-CoA + Succinate  (cytosol)
   Genes: WP_018717880.1

6. Aldose reductase (acetol)
   Acetol + H+ + NADPH → (S)-Propane-1,2-diol + NADP+  (cytosol)

7. D-Lactaldehyde NAD+ oxidoreductase (glutathione-formylating)
   Reduced glutathione + D-Lactaldehyde + NAD+ ⇌ H+ + (R)-S-Lactoylglutathione + NADH  (cytosol)
   Genes: WP_018717599.1

8. Oxaloacetate decarboxylase, EC 4.1.1.3
   H+ + Oxaloacetate → CO2 + Pyruvate  (cytosol)
   Genes: WP_018719480.1

9. Pyruvate decarboxylase, EC 4.1.1.1
   H+ + Pyruvate → Acetaldehyde + CO2  (cytosol)
   Genes: WP_018716321.1

10. Alcohol dehydrogenase  reverse rxn  acetaldehyde   ethanol, EC 1.1.1.71
   Acetaldehyde + H+ + NADH → Ethanol + NAD+  (cytosol)
   Genes: WP_018716486.1 or WP_018716976.1

11. Alcohol dehydrogenase (ethanol), EC 1.1.1.71
   Ethanol + NAD+ ⇌ Acetaldehyde + H+ + NADH  (cytosol)
   Genes: WP_018716486.1 or WP_018716976.1 or WP_018717599.1 or WP_026321033.1

Genes: WP_018719568.1, WP_018718040.1, WP_018716806.1, WP_018718808.1, WP_018718935.1, WP_018716486.1, WP_018716976.1, WP_018717599.1, WP_026321033.1, WP_018719480.1, WP_018718041.1, WP_018716321.1, WP_018717880.1

Subsystem: Pyruvate metabolism